CDP-diacylglycerol biosynthesis in Brenneria goodwinii

Class: Phospholipid metabolism. Proteins placed by automatic annotation (unreviewed entries).

Sub-pathway: CDP-diacylglycerol from sn-glycerol 3-phosphate
Step 1 of 3: glycerol-3-phosphate 1-O-acyltransferase (EC 2.3.1.15). Genes: plsB (BN1221_00932, A0A0G4JRI3)
  sn-glycerol 3-phosphate + an acyl-CoA = a 1-acyl-sn-glycero-3-phosphate + CoA [RHEA:15325]
Step 2 of 3: 1-acylglycerol-3-phosphate O-acyltransferase (EC 2.3.1.51). Genes: BN1221_01123c (A0A0G4JS07)
  a 1-acyl-sn-glycero-3-phosphate + an acyl-CoA = a 1,2-diacyl-sn-glycero-3-phosphate + CoA [RHEA:19709]
Step 3 of 3: phosphatidate cytidylyltransferase (EC 2.7.7.41). Genes: BN1221_00412c (A0A0G4JQ33)
  a 1,2-diacyl-sn-glycero-3-phosphate + CTP + H(+) = a CDP-1,2-diacyl-sn-glycerol + diphosphate [RHEA:16229]
